A KEGG organism pathway
Organism: Salinivirga cyanobacteriivorans (Prokaryotes > Bacteria > Bacteroidota > Salinivirga)
Genes are placed on KEGG's reference pathway by orthology. The organism may not use every step.

## Reaction sequence 1 (genes listed for only part of it)
Step 1: Pyruvate + Thiamin diphosphate => 2-(alpha-Hydroxyethyl)thiamine diphosphate. Reaction R00014. No gene is listed for this step.
Step 2: 2-(alpha-Hydroxyethyl)thiamine diphosphate + Enzyme N6-(lipoyl)lysine => [Dihydrolipoyllysine-residue acetyltransferase] S-acetyldihydrolipoyllysine + Thiamin diphosphate. Reaction R03270. No gene is listed for this step.
Step 3: [Dihydrolipoyllysine-residue acetyltransferase] S-acetyldihydrolipoyllysine <=> Acetyl-CoA + Enzyme N6-(dihydrolipoyl)lysine. Reaction R02569. No gene is listed for this step.
Alternative to steps 1-3: Pyruvate => Acetyl-CoA. Pyruvate + CoA + NAD+ <=> Acetyl-CoA + CO2 + NADH + H+ (R00209, EC 1.2.1.104). Catalysed by dihydrolipoyl dehydrogenase: lpdC (L21SP5_00805). Alternatively: 2 Reduced ferredoxin + Acetyl-CoA + CO2 + 2 H+ <=> 2 Oxidized ferredoxin + Pyruvate + CoA (R01196, EC 1.2.7.1, 1.2.7.11). Catalysed by 2-oxoglutarate/2-oxoacid ferredoxin oxidoreductase subunit alpha: korA_2 (L21SP5_02956), korA_1 (L21SP5_00350); 2-oxoglutarate/2-oxoacid ferredoxin oxidoreductase subunit beta: korB_2 (L21SP5_02957), korB_1 (L21SP5_00351); pyruvate-ferredoxin/flavodoxin oxidoreductase: nifJ (L21SP5_03073). Alternatively: Pyruvate + CoA + Oxidized flavodoxin <=> Acetyl-CoA + CO2 + Reduced flavodoxin (R10866, EC 1.2.8.1). Catalysed by pyruvate-ferredoxin/flavodoxin oxidoreductase: nifJ.
Step 4: Enzyme N6-(dihydrolipoyl)lysine <=> Enzyme N6-(lipoyl)lysine. Enzyme N6-(dihydrolipoyl)lysine + NAD+ <=> Enzyme N6-(lipoyl)lysine + NADH + H+ (R07618, EC 1.8.1.4). Catalysed by dihydrolipoyl dehydrogenase: lpdC.

## Reaction sequence 2
Step 1: Acetyl-CoA <=> Acetyl phosphate. Acetyl-CoA + Orthophosphate <=> CoA + Acetyl phosphate (R00230, EC 2.3.1.8). Catalysed by phosphate acetyltransferase: pta_1 (L21SP5_02909).
Step 2: Acetyl phosphate <=> Acetate. ATP + Acetate <=> ADP + Acetyl phosphate (R00315, EC 2.7.2.1). Catalysed by acetate kinase: ackA (L21SP5_02911).

## Reaction sequence 3
Step 1: Phosphoenolpyruvate + CO2 => Oxaloacetate. Orthophosphate + Oxaloacetate <=> H2O + Phosphoenolpyruvate + CO2 (R00345, EC 4.1.1.31). Catalysed by phosphoenolpyruvate carboxylase: ppc (L21SP5_02554).
Step 2: Oxaloacetate <=> (S)-Malate. (S)-Malate + NAD+ <=> Oxaloacetate + NADH + H+ (R00342, EC 1.1.1.37). Catalysed by malate dehydrogenase: mdh_1 (L21SP5_02966), mdh_2 (L21SP5_02967).

## Reaction sequence 4
Step 1: (S)-Malate <=> Pyruvate + CO2. (S)-Malate + NADP+ <=> Pyruvate + CO2 + NADPH + H+ (R00216, EC 1.1.1.40). Catalysed by malate dehydrogenase (oxaloacetate-decarboxylating)(NADP+): maeB (L21SP5_01131).
Step 2: Pyruvate <=> Phosphoenolpyruvate. ATP + Pyruvate + Orthophosphate <=> AMP + Phosphoenolpyruvate + Diphosphate (R00206, EC 2.7.9.1). Catalysed by pyruvate, orthophosphate dikinase: ppdK (L21SP5_00379).

## Further reactions
Phosphoenolpyruvate => Pyruvate. ATP + Pyruvate <=> ADP + Phosphoenolpyruvate (R00200, EC 2.7.1.40). Catalysed by pyruvate kinase: pyk (L21SP5_02866).
Acetyl phosphate => Acetate. Acetyl phosphate + H2O <=> Acetate + Orthophosphate (R00317, EC 3.6.1.7). Catalysed by acylphosphatase: acyP (L21SP5_03775).
Acetate <=> Acetyl-CoA. ATP + Acetate + CoA <=> ADP + Acetyl-CoA + Orthophosphate (R00229, EC 6.2.1.13). Catalysed by acetate---CoA ligase (ADP-forming): L21SP5_01303.
Acetyl-CoA => Acetoacetyl-CoA. 2 Acetyl-CoA <=> CoA + Acetoacetyl-CoA (R00238, EC 2.3.1.9). Catalysed by acetyl-CoA C-acetyltransferase: pcaF (L21SP5_02611), thlA (L21SP5_03417).
Pyruvate => Oxaloacetate. ATP + Pyruvate + HCO3- <=> ADP + Orthophosphate + Oxaloacetate (R00344, EC 6.4.1.1). Catalysed by pyruvate carboxylase subunit A: cfiB (L21SP5_03751).
Acetyl-CoA => Malonyl-CoA. ATP + Acetyl-CoA + HCO3- <=> ADP + Orthophosphate + Malonyl-CoA (R00742, EC 6.4.1.2). Catalysed by acetyl-CoA carboxylase, biotin carboxylase subunit: accA1_2 (L21SP5_01369).
Oxaloacetate <=> Phosphoenolpyruvate. ATP + Oxaloacetate <=> ADP + Phosphoenolpyruvate + CO2 (R00341, EC 4.1.1.49). Catalysed by phosphoenolpyruvate carboxykinase (ATP): pckA (L21SP5_02886).
Phosphoenolpyruvate => Pyruvate. Nucleoside triphosphate + Pyruvate <=> NDP + Phosphoenolpyruvate (R02320, EC 2.7.1.40). Catalysed by pyruvate kinase: pyk.
Oxaloacetate => Pyruvate. Oxaloacetate + 2 Sodium cation <=> Pyruvate + CO2 + 2 Sodium cation (R12212, EC 7.2.4.2). Catalysed by carboxybiotin decarboxylase: gcdB (L21SP5_03928).
(S)-Malate <=> Fumarate. (S)-Malate <=> Fumarate + H2O (R01082, EC 4.2.1.2). Catalysed by fumarate hydratase, class II: fumC (L21SP5_02512).
Acetaldehyde <=> Acetate. Acetaldehyde + NAD+ + H2O <=> Acetate + NADH + H+ (R00710, EC 1.2.1.3). Catalysed by aldehyde dehydrogenase (NAD+): alkH (L21SP5_00048).
(R)-S-Lactoylglutathione => (R)-Lactate. (R)-S-Lactoylglutathione + H2O <=> Glutathione + (R)-Lactate (R01736, EC 3.1.2.6). Catalysed by hydroxyacylglutathione hydrolase: blh (L21SP5_03496), gloB (L21SP5_03631).

## Compounds on the reference map, across all species
Pyruvate; Acetyl-CoA; Acetate; Oxaloacetate; Succinate; Formate; Thiamin diphosphate; Phosphoenolpyruvate; Malonyl-CoA; Acetaldehyde; Fumarate; (S)-Malate; (S)-Lactate; Acetyl phosphate; (R)-Lactate; Acetoacetyl-CoA; (S)-Lactaldehyde; Ethanol; Methylglyoxal; (R)-Lactaldehyde; (R)-2-Hydroxybutane-1,2,4-tricarboxylate; (R)-2-Ethylmalate; alpha-Isopropylmalate; Acetylenedicarboxylate; (R)-S-Lactoylglutathione; 2-Hydroxyethylenedicarboxylate; 2-(alpha-Hydroxyethyl)thiamine diphosphate; Acetyl adenylate; 2-Propylmalate; Enzyme N6-(lipoyl)lysine; Enzyme N6-(dihydrolipoyl)lysine; [Dihydrolipoyllysine-residue acetyltransferase] S-acetyldihydrolipoyllysine

Name of this pathway: Pyruvate metabolism - Salinivirga cyanobacteriivorans
KEGG pathway blq00620
Class: Metabolism > Carbohydrate metabolism

## Modules complete in this genome
Phosphate acetyltransferase-acetate kinase pathway, acetyl-CoA => acetate (M00579)
CAM (Crassulacean acid metabolism), dark (M00168)
Pyruvate oxidation, pyruvate => acetyl-CoA (M00307)
CAM (Crassulacean acid metabolism), light (M00169)

## Related pathways
Glycolysis / Gluconeogenesis; Citrate cycle (TCA cycle); Fatty acid biosynthesis; Alanine, aspartate and glutamate metabolism; Glycine, serine and threonine metabolism; Valine, leucine and isoleucine biosynthesis; Lysine biosynthesis; Glyoxylate and dicarboxylate metabolism; Propanoate metabolism; Butanoate metabolism; Nicotinate and nicotinamide metabolism
